Pathway: ABC transporters - Rhizobium grahamii
KEGG pathway rgr02010
Organism: Rhizobium grahamii (Prokaryotes > Bacteria > Alphaproteobacteria > Rhizobium)
Projected from a reference pathway through KEGG orthologs, so not all of it need apply to this organism.
Class: Environmental Information Processing > Membrane transport

The ATP-binding cassette (ABC) transporters form one of the largest known protein families, and are widespread in bacteria, archaea, and eukaryotes. They couple ATP hydrolysis to active transport of a wide variety of substrates such as ions, sugars, lipids, sterols, peptides, proteins, and drugs. The structure of a prokaryotic ABC transporter usually consists of three components; typically two integral membrane proteins each having six transmembrane segments, two peripheral proteins that bind and hydrolyze ATP, and a periplasmic (or lipoprotein) substrate-binding protein. Many of the genes for the three components form operons as in fact observed in many bacterial and archaeal genomes. On the other hand, in a typical eukaryotic ABC transporter, the membrane spanning protein and the ATP-binding protein are fused, forming a multi-domain protein with the membrane-spanning domain (MSD) and the nucleotide-binding domain (NBD).

## Interactions and regulation (reference wiring, genes placed by orthology)
* Sulfate/Thiosulfate is linked to the complex of FZ934_25430 [cysA] + cysW + cysT (relation type not given).
* Orthophosphate is linked to the complex of FZ934_18950 [pstB] + pstC + FZ934_18935 [pstS] (relation type not given).
* Orthophosphoric monoester is linked to the complex of phnC + phnE + phnD (relation type not given).
* Taurine is linked to the complex of FZ934_20995 [tauB] + FZ934_20990 [tauC] + tauA (relation type not given).
* Alkanesulfonate is linked to the complex of FZ934_07620 [ssuB] + ssuC + FZ934_07635 [ssuA] (relation type not given).
* Octopine/Nopaline is linked to the complex of FZ934_27630 [occP] + FZ934_27620 [occQ] + FZ934_27625 [occM] + FZ934_27615 [occT] (relation type not given).
* Spermidine/Putrescine is linked to the complex of FZ934_21240 [potA]/FZ934_21590 [potA] + FZ934_21230 [potB] + FZ934_21235 [potC]/FZ934_21605 [potC] + FZ934_21225 [potD]/FZ934_21595 [potD] (relation type not given).
* Thiamine is linked to the complex of FZ934_15875 [thiQ] + thiP + FZ934_15865 [thiB] (relation type not given).
* Fe3+ is linked to the complex of FZ934_08830 [afuC]/FZ934_15265 [afuC]/FZ934_15645 [afuC] + FZ934_08835 [afuB]/FZ934_15255 [afuB] + FZ934_08840 [afuA] group (FZ934_08840 [afuA], FZ934_13615 [afuA], FZ934_15260 [afuA], FZ934_15655 [afuA]) (relation type not given).
* Molybdate is linked to modA (relation type not given).
* L-Cystine is linked to the complex of FZ934_15735 [tcyC] + FZ934_15740 [tcyB] + FZ934_15745 [tcyA] (relation type not given).
* L-Amino acid is linked to the complex of FZ934_05875 [aapP] + FZ934_05880 [aapM] + FZ934_05885 [aapQ] + FZ934_05890 [aapJ] (relation type not given).
* Putrescine is linked to the complex of FZ934_00840 [potI] + FZ934_00830 [potG] + FZ934_00825 [potF] + FZ934_00835 [potH] (relation type not given).
* Maltose/Maltodextrin is linked to ugpC group (ugpC, FZ934_09845 [malK], FZ934_14215 [malK], FZ934_23840 [malK], FZ934_08050 [msmX], FZ934_21835 [msmX], FZ934_23125 [msmX], FZ934_25955 [msmX], FZ934_26465 [msmX], FZ934_26555 [msmX], FZ934_27420 [msmX]) (relation type not given).
* Betaine/Choline/L-Proline is linked to the complex of choV/FZ934_22365 [proV]/FZ934_25280 [proV] + choW/FZ934_22370 [proW]/FZ934_25275 [proW] + FZ934_08210 [proX] group (FZ934_08210 [proX], FZ934_10605 [proX], FZ934_18175 [proX], FZ934_22345 [proX], FZ934_25270 [proX]) (relation type not given).
* Betaine/Choline/L-Proline is linked to the complex of FZ934_18845 [opuA] + FZ934_18840 [opuBD]/FZ934_18850 [opuBD] + FZ934_18855 [opuC] (relation type not given).
* Galactose oligosaccharide/Cyclomaltodextrin/Maltodextrin is linked to ugpC group (relation type not given).
* L-Valine/L-Leucine/L-Isoleucine is linked to the complex of FZ934_11490 [livF] group (FZ934_11490 [livF], FZ934_22080 [livF], FZ934_25340 [livF], FZ934_25805 [livF]) + FZ934_11495 [livG]/FZ934_22075 [livG]/FZ934_25800 [livG] + livM group (livM, FZ934_22090 [livM], FZ934_25330 [livM], FZ934_25795 [livM]) + FZ934_03905 [livH] group (FZ934_03905 [livH], FZ934_11505 [livH], FZ934_22085 [livH], FZ934_25335 [livH], FZ934_25790 [livH]) + FZ934_07140 [livK] group (FZ934_07140 [livK], FZ934_10635 [livK], FZ934_11480 [livK], FZ934_22070 [livK], FZ934_25350 [livK], FZ934_25785 [livK]) (relation type not given).
* Melibiose/Raffinose/Isomaltotriose is linked to the complex of FZ934_08050 [msmX] group (ugpC, FZ934_08050 [msmX], FZ934_21835 [msmX], FZ934_23125 [msmX], FZ934_25955 [msmX], FZ934_26465 [msmX], FZ934_26555 [msmX], FZ934_27420 [msmX]) + FZ934_19945 [msmG]/FZ934_23405 [msmG]/FZ934_26460 [msmG] + FZ934_19940 [msmF]/FZ934_23410 [msmF]/FZ934_26455 [msmF] + FZ934_19935 [msmE]/FZ934_23415 [msmE]/FZ934_26450 [msmE] (relation type not given).
* Lactose/L-Arabinose is linked to the complex of ugpC + FZ934_20100 [lacG] + FZ934_20095 [lacF] + FZ934_20090 [lacE] (relation type not given).
* Mannitol/D-Sorbitol is linked to the complex of ugpC group + FZ934_14225 [smoF] + FZ934_14230 [smoE] (relation type not given).
* D-Methionine is linked to the complex of FZ934_20975 [metN] + FZ934_20980 [metI] + FZ934_20970 [metQ] (relation type not given).
* Urea is linked to the complex of urtE + urtD + urtC + urtB + urtA (relation type not given).
* Sucrose/Maltose/alpha,alpha-Trehalose is linked to the complex of FZ934_00735 [aglE] + FZ934_08050 [msmX] group + FZ934_00745 [aglG] + FZ934_00740 [aglF] (relation type not given).
* Oligopeptide is linked to the complex of FZ934_06640 [oppF] + FZ934_06635 [oppC] + oppB + FZ934_06625 [oppA] (relation type not given).
* Dipeptide/Heme/5-Aminolevulinate is linked to the complex of FZ934_00925 [dppF] + FZ934_00920 [dppD] + FZ934_00915 [dppC] + FZ934_00910 [dppB] + FZ934_00905 [dppA] (relation type not given).
* alpha,alpha-Trehalose/Maltose is linked to the complex of FZ934_09845 [malK] group (ugpC, FZ934_09845 [malK], FZ934_14215 [malK], FZ934_23840 [malK]) + FZ934_09840 [thuG]/FZ934_23830 [thuG]/FZ934_26955 [thuG] + FZ934_09835 [thuF]/FZ934_23835 [thuF]/FZ934_26950 [thuF] + FZ934_09830 [thuE]/FZ934_23845 [thuE]/FZ934_26945 [thuE] (relation type not given).
* Cellobiose is linked to FZ934_08050 [msmX] group (relation type not given).
* alpha-1,5-L-Arabinobiose/alpha-1,5-L-Arabinotriose/alpha-1,5-L-Arabinotetraose is linked to FZ934_08050 [msmX] group (relation type not given).
* Chitobiose is linked to FZ934_08050 [msmX] group (relation type not given).
* Phospholipid is linked to the complex of FZ934_06790 [mlaF] + FZ934_06795 [mlaE] + FZ934_06785 [mlaD] (relation type not given).
* D-Glucose/D-Mannose is linked to the complex of FZ934_08050 [msmX] group + FZ934_08055 [gtsC] group (FZ934_08055 [gtsC], FZ934_21830 [gtsC], FZ934_26550 [gtsC], FZ934_27415 [gtsC]) + FZ934_08060 [gtsB] group (FZ934_08060 [gtsB], FZ934_21825 [gtsB], FZ934_26545 [gtsB], FZ934_27410 [gtsB]) + FZ934_08065 [gtsA] group (FZ934_08065 [gtsA], FZ934_21820 [gtsA], FZ934_26540 [gtsA], FZ934_27405 [gtsA]) (relation type not given).
* Adenosine/Inosine/Uridine is linked to the complex of FZ934_06310 [bmpA] group (FZ934_06310 [bmpA], FZ934_06730 [bmpA], FZ934_17340 [bmpA], FZ934_19535 [bmpA]) + FZ934_06305 [nupC]/FZ934_06720 [nupC]/FZ934_19520 [nupC] + FZ934_06295 [nupA] group (FZ934_06295 [nupA], FZ934_06700 [nupA], FZ934_17335 [nupA], FZ934_19530 [nupA]) + FZ934_06300 [nupB] group (FZ934_06300 [nupB], FZ934_06725 [nupB], FZ934_17330 [nupB], FZ934_19525 [nupB]) (relation type not given).
* D-Xylose is linked to the complex of FZ934_11040 [xylG]/FZ934_27565 [xylG] + FZ934_27570 [xylH] + xylF/FZ934_27560 [xylF] (relation type not given).
* AI-2/D-Ribose/D-Xylose is linked to the complex of FZ934_08585 [rbsA] group (FZ934_08585 [rbsA], FZ934_12000 [rbsA], FZ934_12310 [rbsA], FZ934_14000 [rbsA], FZ934_18875 [rbsA], FZ934_22300 [rbsA], FZ934_22540 [rbsA], FZ934_24945 [rbsA], FZ934_24975 [rbsA], FZ934_26320 [rbsA], FZ934_27045 [rbsA], FZ934_27520 [rbsA]) + FZ934_08570 [rbsC] group (FZ934_08570 [rbsC], FZ934_08580 [rbsC], FZ934_12005 [rbsC], FZ934_12010 [rbsC], FZ934_13995 [rbsC], FZ934_18870 [rbsC], FZ934_22305 [rbsC], FZ934_22545 [rbsC], FZ934_24940 [rbsC], FZ934_24970 [rbsC], FZ934_26325 [rbsC], FZ934_27050 [rbsC], FZ934_27515 [rbsC]) + FZ934_08575 [rbsB] group (FZ934_08575 [rbsB], FZ934_11995 [rbsB], FZ934_12320 [rbsB], FZ934_12335 [rbsB], FZ934_13990 [rbsB], FZ934_18880 [rbsB], FZ934_22295 [rbsB], FZ934_22550 [rbsB], FZ934_24375 [rbsB], FZ934_24480 [rbsB], FZ934_24935 [rbsB], FZ934_24965 [rbsB], FZ934_26315 [rbsB], FZ934_27055 [rbsB], FZ934_27525 [rbsB]) (relation type not given).
* D-Galactofuranose is linked to the complex of FZ934_06315 [ytfQ] + FZ934_06320 [ytfR] + yjfF/FZ934_06325 [ytfT] (relation type not given).
* D-Fructose is linked to the complex of FZ934_18735 [frcA] + FZ934_18730 [frcC] + FZ934_18725 [frcB] (relation type not given).
* D-Rhamnose is linked to the complex of FZ934_19765 [rhaT] + FZ934_19755 [rhaQ] + FZ934_19760 [rhaP] + rhaS (relation type not given).
* Erythritol is linked to the complex of FZ934_19130 [eryE]/FZ934_27700 [eryE]/FZ934_27790 [eryE] + FZ934_19135 [eryF]/FZ934_27695 [eryF]/FZ934_27795 [eryF] + FZ934_19140 [eryG]/FZ934_27710 [eryG]/FZ934_27800 [eryG] (relation type not given).
* sn-Glycerol 3-phosphate is linked to the complex of FZ934_18095 [ugpC]/FZ934_23215 [ugpC] + ugpE/FZ934_23205 [ugpE] + FZ934_18085 [ugpA]/FZ934_23200 [ugpA] + FZ934_18080 [ugpB]/FZ934_23195 [ugpB] (relation type not given).
* myo-Inositol is linked to the complex of FZ934_08555 [inositol transport system ATP-binding protein]/FZ934_21375 [inositol transport system ATP-binding protein]/FZ934_24880 [inositol transport system ATP-binding protein] + FZ934_08550 [inositol transport system permease protein]/FZ934_24875 [inositol transport system permease protein] + FZ934_08545 [inositol transport system substrate-binding protein] group (FZ934_08545 [inositol transport system substrate-binding protein], FZ934_21380 [inositol transport system substrate-binding protein], FZ934_24885 [inositol transport system substrate-binding protein], FZ934_26510 [inositol transport system substrate-binding protein]) (relation type not given).
* Glycerol is linked to the complex of FZ934_23875 [glpQ] + FZ934_23870 [glpP] + FZ934_23885 [glpV] + FZ934_23865 [glpT] (relation type not given).

## Genes
* FZ934_25415: sulfate ABC transporter substrate-binding protein [K23163]
* cysT (FZ934_25420): sulfate ABC transporter permease subunit CysT [K02046]
* cysW (FZ934_25425): sulfate ABC transporter permease subunit CysW [K02047]
* FZ934_25430: sulfate/molybdate ABC transporter ATP-binding protein [K02045; EC 7.3.2.3]
* tauA (FZ934_21000): taurine ABC transporter substrate-binding protein [K15551]
* FZ934_20990: ABC transporter permease subunit [K15552]
* FZ934_20995: ABC transporter ATP-binding protein [K10831; EC 7.6.2.7]
* FZ934_07635: aliphatic sulfonate ABC transporter substrate-binding protein [K15553]
* ssuC (FZ934_07625): aliphatic sulfonate ABC transporter permease SsuC [K15554]
* FZ934_07620: ATP-binding cassette domain-containing protein [K15555; EC 7.6.2.14]
* modA (FZ934_16055): molybdate ABC transporter substrate-binding protein [K02020]
* FZ934_08840: ABC transporter substrate-binding protein [K02012]
* FZ934_13615: ABC transporter substrate-binding protein [K02012]
* FZ934_15260: extracellular solute-binding protein [K02012]
* FZ934_15655: iron ABC transporter substrate-binding protein [K02012]
* FZ934_08835: iron ABC transporter permease [K02011]
* FZ934_15255: iron ABC transporter permease [K02011]
* FZ934_08830: ABC transporter ATP-binding protein [K02010; EC 7.2.2.7]
* FZ934_15265: ABC transporter ATP-binding protein [K02010; EC 7.2.2.7]
* FZ934_15645: ABC transporter ATP-binding protein [K02010; EC 7.2.2.7]
* FZ934_15865: thiamine ABC transporter substrate binding subunit [K02064]
* thiP (FZ934_15870): thiamine/thiamine pyrophosphate ABC transporter permease ThiP [K02063]
* FZ934_15875: ATP-binding cassette domain-containing protein [K02062; EC 7.6.2.15]
* FZ934_21225: spermidine/putrescine ABC transporter substrate-binding protein [K11069]
* FZ934_21595: spermidine/putrescine ABC transporter substrate-binding protein [K11069]
* FZ934_21235: ABC transporter permease [K11070]
* FZ934_21605: ABC transporter permease [K11070]
* FZ934_21230: ABC transporter permease [K11071]
* FZ934_21240: ABC transporter ATP-binding protein [K11072; EC 7.6.2.11]
* FZ934_21590: ABC transporter ATP-binding protein [K11072; EC 7.6.2.11]
* FZ934_00825: polyamine ABC transporter substrate-binding protein [K11073]
* FZ934_00840: ABC transporter permease subunit [K11074]
* FZ934_00835: ABC transporter permease subunit [K11075]
* FZ934_00830: ABC transporter ATP-binding protein [K11076; EC 7.6.2.16]
* FZ934_08210: ABC transporter substrate-binding protein [K02002]
* FZ934_10605: choline ABC transporter substrate-binding protein [K02002]
* FZ934_18175: choline ABC transporter substrate-binding protein [K02002]
* FZ934_22345: ABC transporter substrate-binding protein [K02002]
* FZ934_25270: ABC transporter substrate-binding protein [K02002]
* choW (FZ934_10610): choline ABC transporter permease subunit [K02001]
* FZ934_22370: proline/glycine betaine ABC transporter permease [K02001]
* FZ934_25275: proline/glycine betaine ABC transporter permease [K02001]
* choV (FZ934_10615): choline ABC transporter ATP-binding protein [K02000; EC 7.6.2.9]
* FZ934_22365: betaine/proline/choline family ABC transporter ATP-binding protein [K02000; EC 7.6.2.9]
* FZ934_25280: glycine betaine/L-proline ABC transporter ATP-binding protein [K02000; EC 7.6.2.9]
* FZ934_18855: ABC transporter substrate-binding protein [K05845]
* FZ934_18840: ABC transporter permease [K05846]
* FZ934_18850: ABC transporter permease [K05846]
* FZ934_18845: ABC transporter ATP-binding protein [K05847; EC 7.6.2.9]
* FZ934_09845: ATP-binding cassette domain-containing protein [K10111; EC 7.5.2.-]
* FZ934_14215: ABC transporter ATP-binding protein [K10111; EC 7.5.2.-]
* ugpC (FZ934_17045): sn-glycerol-3-phosphate ABC transporter ATP-binding protein UgpC [K10111; EC 7.5.2.-]
* ugpC (FZ934_20035): sn-glycerol-3-phosphate ABC transporter ATP-binding protein UgpC [K10111; EC 7.5.2.-]
* FZ934_23840: ABC transporter ATP-binding protein [K10111; EC 7.5.2.-]
* ugpC (FZ934_26205): sn-glycerol-3-phosphate ABC transporter ATP-binding protein UgpC [K10111; EC 7.5.2.-]
* FZ934_08050: ABC transporter ATP-binding protein [K10112; EC 7.5.2.-]
* ugpC (FZ934_19365): sn-glycerol-3-phosphate ABC transporter ATP-binding protein UgpC [K10112; EC 7.5.2.-]
* ugpC (FZ934_21115): sn-glycerol-3-phosphate ABC transporter ATP-binding protein UgpC [K10112; EC 7.5.2.-]
* ugpC (FZ934_21510): sn-glycerol-3-phosphate ABC transporter ATP-binding protein UgpC [K10112; EC 7.5.2.-]
* FZ934_21835: ABC transporter ATP-binding protein [K10112; EC 7.5.2.-]
* FZ934_23125: ABC transporter ATP-binding protein [K10112; EC 7.5.2.-]
* ugpC (FZ934_23395): sn-glycerol-3-phosphate ABC transporter ATP-binding protein UgpC [K10112; EC 7.5.2.-]
* FZ934_25955: ABC transporter ATP-binding protein [K10112; EC 7.5.2.-]
* FZ934_26465: ABC transporter ATP-binding protein [K10112; EC 7.5.2.-]
* FZ934_26555: ATP-binding cassette domain-containing protein [K10112; EC 7.5.2.-]
* ugpC (FZ934_26940): sn-glycerol-3-phosphate ABC transporter ATP-binding protein UgpC [K10112; EC 7.5.2.-]
* FZ934_27420: ABC transporter ATP-binding protein [K10112; EC 7.5.2.-]
* ugpC (FZ934_27665): sn-glycerol-3-phosphate ABC transporter ATP-binding protein UgpC [K10112; EC 7.5.2.-]
* FZ934_19935: carbohydrate ABC transporter substrate-binding protein [K10117]
* FZ934_23415: extracellular solute-binding protein [K10117]
* FZ934_26450: extracellular solute-binding protein [K10117]
* FZ934_19940: sugar ABC transporter permease [K10118]
* FZ934_23410: sugar ABC transporter permease [K10118]
* FZ934_26455: sugar ABC transporter permease [K10118]
* FZ934_19945: carbohydrate ABC transporter permease [K10119]
* FZ934_23405: carbohydrate ABC transporter permease [K10119]
* FZ934_26460: carbohydrate ABC transporter permease [K10119]
* FZ934_20090: carbohydrate ABC transporter substrate-binding protein [K10188]
* FZ934_20095: sugar ABC transporter permease [K10189]
* FZ934_20100: carbohydrate ABC transporter permease [K10190]
* ugpC (FZ934_20105): sn-glycerol-3-phosphate ABC transporter ATP-binding protein UgpC [K10191]
* FZ934_14230: sugar ABC transporter substrate-binding protein [K10227]
* FZ934_14225: sugar ABC transporter permease [K10228]
* FZ934_00735: carbohydrate ABC transporter substrate-binding protein [K10232]
* FZ934_00740: sugar ABC transporter permease [K10233]
* FZ934_00745: carbohydrate ABC transporter permease [K10234]
* ugpC (FZ934_00755): sn-glycerol-3-phosphate ABC transporter ATP-binding protein UgpC [K10235]
* FZ934_09830: ABC transporter substrate-binding protein [K10236]
* FZ934_23845: ABC transporter substrate-binding protein [K10236]
* FZ934_26945: ABC transporter substrate-binding protein [K10236]
* FZ934_09835: sugar ABC transporter permease [K10237]
* FZ934_23835: sugar ABC transporter permease [K10237]
* FZ934_26950: sugar ABC transporter permease [K10237]
* FZ934_09840: carbohydrate ABC transporter permease [K10238]
* FZ934_23830: carbohydrate ABC transporter permease [K10238]
* FZ934_26955: carbohydrate ABC transporter permease [K10238]
* FZ934_22860: substrate-binding domain-containing protein [K23545]
* FZ934_22850: ABC transporter permease [K23546]
* FZ934_22855: sugar ABC transporter ATP-binding protein [K23547]
* FZ934_10995: sugar ABC transporter substrate-binding protein [K10546]
* FZ934_10985: sugar ABC transporter permease [K10547]
* FZ934_10990: sugar ABC transporter ATP-binding protein [K10548; EC 7.5.2.-]
* FZ934_06785: MCE family protein [K02067]
* FZ934_06795: MlaE family lipid ABC transporter permease subunit [K02066]
* FZ934_06790: ABC transporter ATP-binding protein [K02065]
* FZ934_06310: BMP family ABC transporter substrate-binding protein [K07335]
* FZ934_06730: BMP family ABC transporter substrate-binding protein [K07335]
* FZ934_17340: BMP family ABC transporter substrate-binding protein [K07335]
* FZ934_19535: BMP family ABC transporter substrate-binding protein [K07335]
* FZ934_06300: ABC transporter permease [K23535]
* FZ934_06725: ABC transporter permease [K23535]
* FZ934_17330: ABC transporter permease [K23535]
* FZ934_19525: ABC transporter permease [K23535]
* FZ934_06305: ABC transporter permease [K23536]
* FZ934_06720: ABC transporter permease [K23536]
* FZ934_19520: ABC transporter permease [K23536]
* FZ934_06295: ABC transporter ATP-binding protein [K23537]
* FZ934_06700: ABC transporter ATP-binding protein [K23537]
* FZ934_17335: ABC transporter ATP-binding protein [K23537]
* FZ934_19530: ABC transporter ATP-binding protein [K23537]
* FZ934_08065: carbohydrate ABC transporter substrate-binding protein [K17315]
* FZ934_21820: carbohydrate ABC transporter substrate-binding protein [K17315]
* FZ934_26540: carbohydrate ABC transporter substrate-binding protein [K17315]
* FZ934_27405: carbohydrate ABC transporter substrate-binding protein [K17315]
* FZ934_08060: sugar ABC transporter permease [K17316]
* FZ934_21825: sugar ABC transporter permease [K17316]
* FZ934_26545: sugar ABC transporter permease [K17316]
* FZ934_27410: sugar ABC transporter permease [K17316]
* FZ934_08055: carbohydrate ABC transporter permease [K17317]
* FZ934_21830: carbohydrate ABC transporter permease [K17317]
* FZ934_26550: carbohydrate ABC transporter permease [K17317]
* FZ934_27415: carbohydrate ABC transporter permease [K17317]
* FZ934_08575: sugar ABC transporter substrate-binding protein [K10439]
* FZ934_11995: substrate-binding domain-containing protein [K10439]
* FZ934_12320: substrate-binding domain-containing protein [K10439]
* FZ934_12335: substrate-binding domain-containing protein [K10439]
* FZ934_13990: substrate-binding domain-containing protein [K10439]
* FZ934_18880: ABC transporter substrate-binding protein [K10439]
* FZ934_22295: substrate-binding domain-containing protein [K10439]
* FZ934_22550: ABC transporter substrate-binding protein [K10439]
* FZ934_24375: sugar ABC transporter substrate-binding protein [K10439]
* FZ934_24480: sugar ABC transporter substrate-binding protein [K10439]
* FZ934_24935: substrate-binding domain-containing protein [K10439]
* FZ934_24965: sugar ABC transporter substrate-binding protein [K10439]
* FZ934_26315: substrate-binding domain-containing protein [K10439]
* FZ934_27055: substrate-binding domain-containing protein [K10439]
* FZ934_27525: substrate-binding domain-containing protein [K10439]
* FZ934_08570: ABC transporter permease [K10440]
* FZ934_08580: ABC transporter permease [K10440]
* FZ934_12005: ABC transporter permease [K10440]
* FZ934_12010: ABC transporter permease [K10440]
* FZ934_13995: ABC transporter permease [K10440]
* FZ934_18870: ABC transporter permease [K10440]
* FZ934_22305: ABC transporter permease [K10440]
* FZ934_22545: ribose ABC transporter permease [K10440]
* FZ934_24940: ABC transporter permease [K10440]
* FZ934_24970: ABC transporter permease [K10440]
* FZ934_26325: ABC transporter permease [K10440]
* FZ934_27050: ABC transporter permease [K10440]
* FZ934_27515: ABC transporter permease [K10440]
* FZ934_08585: sugar ABC transporter ATP-binding protein [K10441; EC 7.5.2.7]
* FZ934_12000: sugar ABC transporter ATP-binding protein [K10441; EC 7.5.2.7]
* FZ934_12310: sugar ABC transporter ATP-binding protein [K10441; EC 7.5.2.7]
* FZ934_14000: sugar ABC transporter ATP-binding protein [K10441; EC 7.5.2.7]
* FZ934_18875: sugar ABC transporter ATP-binding protein [K10441; EC 7.5.2.7]
* FZ934_22300: sugar ABC transporter ATP-binding protein [K10441; EC 7.5.2.7]
* FZ934_22540: sugar ABC transporter ATP-binding protein [K10441; EC 7.5.2.7]
* FZ934_24945: sugar ABC transporter ATP-binding protein [K10441; EC 7.5.2.7]
* FZ934_24975: sugar ABC transporter ATP-binding protein [K10441; EC 7.5.2.7]
* FZ934_26320: sugar ABC transporter ATP-binding protein [K10441; EC 7.5.2.7]
* FZ934_27045: sugar ABC transporter ATP-binding protein [K10441; EC 7.5.2.7]
* FZ934_27520: sugar ABC transporter ATP-binding protein [K10441; EC 7.5.2.7]
* FZ934_06315: ABC transporter substrate-binding protein [K23508]
* FZ934_06325: ABC transporter permease [K23509]
* yjfF (FZ934_06330): sugar ABC transporter permease YjfF [K23509]
* FZ934_06320: sugar ABC transporter ATP-binding protein [K10820; EC 7.5.2.9]
* xylF (FZ934_11030): D-xylose ABC transporter substrate-binding protein [K10543]
* FZ934_27560: sugar ABC transporter substrate-binding protein [K10543]
* FZ934_27570: sugar ABC transporter permease [K10544]
* FZ934_11040: sugar ABC transporter ATP-binding protein [K10545; EC 7.5.2.10]
* FZ934_27565: sugar ABC transporter ATP-binding protein [K10545; EC 7.5.2.10]
* FZ934_18725: sugar ABC transporter substrate-binding protein [K10552]
* FZ934_18730: ABC transporter permease [K10553]
* FZ934_18735: sugar ABC transporter ATP-binding protein [K10554]
* rhaS (FZ934_19770): rhamnose ABC transporter substrate-binding protein [K10559]
* FZ934_19760: ABC transporter permease [K10560]
* FZ934_19755: ABC transporter permease [K10561]
* FZ934_19765: sugar ABC transporter ATP-binding protein [K10562; EC 7.5.2.-]
* FZ934_19140: D-ribose ABC transporter substrate-binding protein [K17202]
* FZ934_27710: D-ribose ABC transporter substrate-binding protein [K17202]
* FZ934_27800: D-ribose ABC transporter substrate-binding protein [K17202]
* FZ934_19135: ABC transporter permease [K17203]
* FZ934_27695: ABC transporter permease [K17203]
* FZ934_27795: ABC transporter permease [K17203]
* FZ934_19130: sugar ABC transporter ATP-binding protein [K17204]
* FZ934_27700: sugar ABC transporter ATP-binding protein [K17204]
* FZ934_27790: sugar ABC transporter ATP-binding protein [K17204]
* FZ934_08545: sugar ABC transporter substrate-binding protein [K17213]
* FZ934_21380: sugar ABC transporter substrate-binding protein [K17213]
* FZ934_24885: sugar ABC transporter substrate-binding protein [K17213]
* FZ934_26510: sugar ABC transporter substrate-binding protein [K17213]
* FZ934_08550: ABC transporter permease [K17214]
* FZ934_24875: ABC transporter permease [K17214]
* FZ934_08555: sugar ABC transporter ATP-binding protein [K17215]
* FZ934_21375: sugar ABC transporter ATP-binding protein [K17215]
* FZ934_24880: sugar ABC transporter ATP-binding protein [K17215]
* FZ934_23885: carbohydrate ABC transporter substrate-binding protein [K17321]
* FZ934_23870: sugar ABC transporter permease [K17322]
* FZ934_23875: carbohydrate ABC transporter permease [K17323]
* FZ934_23865: ABC transporter ATP-binding protein [K17325]
* FZ934_18080: extracellular solute-binding protein [K05813]
* FZ934_23195: ABC transporter substrate-binding protein [K05813]
* FZ934_18085: ABC transporter permease subunit [K05814]
* FZ934_23200: sugar ABC transporter permease [K05814]
* ugpE (FZ934_18090): sn-glycerol-3-phosphate ABC transporter permease UgpE [K05815]
* FZ934_23205: carbohydrate ABC transporter permease [K05815]
* FZ934_18095: sn-glycerol-3-phosphate import ATP-binding protein UgpC [K05816; EC 7.6.2.10]
* FZ934_23215: ATP-binding cassette domain-containing protein [K05816; EC 7.6.2.10]
* FZ934_18935: phosphonate ABC transporter substrate-binding protein [K02040]
* pstC (FZ934_18940): phosphate ABC transporter permease subunit PstC [K02037]
* FZ934_18950: phosphate ABC transporter ATP-binding protein [K02036; EC 7.3.2.1]
* phnD (FZ934_17635): phosphonate ABC transporter substrate-binding protein [K02044]
* phnE (FZ934_17640): phosphonate ABC transporter, permease protein PhnE [K02042]
* phnE (FZ934_17645): phosphonate ABC transporter, permease protein PhnE [K02042]
* phnC (FZ934_17630): phosphonate ABC transporter ATP-binding protein [K02041; EC 7.3.2.2]
* FZ934_27615: transporter substrate-binding domain-containing protein [K10018]
* FZ934_27625: ABC transporter permease subunit [K10019]
* FZ934_27620: ABC transporter permease subunit [K10020]
* FZ934_27630: ATP-binding cassette domain-containing protein [K10021; EC 7.4.2.1]
* FZ934_05890: amino acid ABC transporter substrate-binding protein [K09969]
* FZ934_05885: amino acid ABC transporter permease [K09970]
* FZ934_05880: amino acid ABC transporter permease [K09971]
* FZ934_05875: amino acid ABC transporter ATP-binding protein [K09972; EC 7.4.2.1]
* FZ934_15745: amino acid ABC transporter substrate-binding protein [K02424]
* FZ934_15740: amino acid ABC transporter permease [K10009]
* FZ934_15735: amino acid ABC transporter ATP-binding protein [K10010; EC 7.4.2.1]
* FZ934_07140: ABC transporter substrate-binding protein [K01999]
* FZ934_10635: branched-chain amino acid ABC transporter substrate-binding protein [K01999]
* FZ934_11480: branched-chain amino acid ABC transporter substrate-binding protein [K01999]
* FZ934_22070: ABC transporter substrate-binding protein [K01999]
* FZ934_25350: ABC transporter substrate-binding protein [K01999]
* FZ934_25785: ABC transporter substrate-binding protein [K01999]
* FZ934_03905: branched-chain amino acid ABC transporter permease [K01997]
* FZ934_11505: branched-chain amino acid ABC transporter permease LivH [K01997]
* FZ934_22085: branched-chain amino acid ABC transporter permease [K01997]
* FZ934_25335: branched-chain amino acid ABC transporter permease [K01997]
* FZ934_25790: branched-chain amino acid ABC transporter permease [K01997]
* livM (FZ934_11500): high-affinity branched-chain amino acid ABC transporter permease LivM [K01998]
* FZ934_22090: branched-chain amino acid ABC transporter permease [K01998]
* FZ934_25330: branched-chain amino acid ABC transporter permease [K01998]
* FZ934_25795: branched-chain amino acid ABC transporter permease [K01998]
* FZ934_11495: ABC transporter ATP-binding protein [K01995]
* FZ934_22075: ABC transporter ATP-binding protein [K01995]
* FZ934_25800: ABC transporter ATP-binding protein [K01995]
* FZ934_11490: ABC transporter ATP-binding protein [K01996]
* FZ934_22080: ABC transporter ATP-binding protein [K01996]
* FZ934_25340: ABC transporter ATP-binding protein [K01996]
* FZ934_25805: ABC transporter ATP-binding protein [K01996]
* FZ934_20970: MetQ/NlpA family lipoprotein [K02073]
* FZ934_20980: ABC transporter permease [K02072]
* FZ934_20975: methionine ABC transporter ATP-binding protein [K02071]
* urtA (FZ934_11450): urea ABC transporter substrate-binding protein [K11959]
* urtB (FZ934_11445): urea ABC transporter permease subunit UrtB [K11960]
* urtC (FZ934_11440): urea ABC transporter permease subunit UrtC [K11961]
* urtD (FZ934_11435): urea ABC transporter ATP-binding protein UrtD [K11962]
* urtE (FZ934_11425): urea ABC transporter ATP-binding subunit UrtE [K11963]
* FZ934_06625: peptide ABC transporter substrate-binding protein [K15580]
* oppB (FZ934_06630): oligopeptide ABC transporter permease OppB [K15581]
* FZ934_06635: ABC transporter permease subunit [K15582]
* FZ934_06640: ABC transporter ATP-binding protein [K10823, K15583]
* FZ934_00905: ABC transporter substrate-binding protein [K12368]
* FZ934_00910: ABC transporter permease subunit [K12369]
* FZ934_00915: ABC transporter permease subunit [K12370]
* FZ934_00920: ABC transporter ATP-binding protein [K12371]
* FZ934_00925: dipeptide ABC transporter ATP-binding protein [K12372]
* FZ934_17535: ABC transporter substrate-binding protein [K13893]

## Compounds on the reference map, across all species
Orthophosphate; L-Glutamate; D-Glucose; Heme; Manganese; Glycine; Zinc cation; L-Alanine; L-Lysine; L-Aspartate; Glutathione; Sulfate; L-Arginine; L-Glutamine; L-Serine; Copper; L-Ornithine; L-Phenylalanine; Urea; Nitrite; Sucrose; sn-Glycerol 3-phosphate; D-Fructose; Oligopeptide; Dipeptide; Choline; Glycerol; Biotin; D-Ribose; L-Leucine; Putrescine; L-Histidine; myo-Inositol; N-Acetyl-D-glucosamine; L-Proline; L-Amino acid; D-Mannose; Cobalt ion; D-Xylose; L-Valine; Cellobiose; L-Threonine; Maltose; Adenosine; Lactose; Nitrate; Taurine; Riboflavin; L-Arabinose; HCO3-; Nickel; Inosine; Uridine; Spermidine; Thiosulfate; Deoxyguanosine; D-Galacturonate; Lipopolysaccharide; Thiamine; Xylitol; Guanosine; Mannitol; L-Isoleucine; 5-Aminolevulinate; Pectate; Cytidine; Carnitine; L-Cystine; Raffinose; Erythritol; Deoxyuridine; Deoxyadenosine; Betaine; D-Sorbitol; D-Methionine; Phospholipid; Deoxycytidine; Choline sulfate; Cyclomaltodextrin; alpha,alpha-Trehalose; Orthophosphoric monoester; Hydroxyproline; Inositol 1-phosphate; 4-Trimethylammoniobutanoate; 4-Amino-5-hydroxymethyl-2-methylpyrimidine; Sodium cation; Cyanate; D-Allose; Phthalate; Xylobiose; Bacitracin; Chitobiose; Nopaline; D-Rhamnose; Xanthosine; Lipoprotein; Maltotriose; Maltodextrin; Oleandomycin; Isomaltotriose; Digalacturonate; 2-Aminoethylphosphonate; Galactose oligosaccharide; Methyl beta-D-galactoside; (E)-4-(Trimethylammonio)but-2-enoate; Octopine; Ciprofloxacin; Melibiose; Deoxyinosine; Vitamin B12; Fe(III)hydroxamate; Fe(III)dicitrate; Fe-enterobactin; Molybdate; Norfloxacin; Capsular polysaccharide; Lipo-oligosaccharide; Teichoic acid; Hemine; Sparfloxacin; Moxifloxacin; Polymyxin B; Colistin sulfate; Fe2+; Fe3+; Alkanesulfonate; Coelichelin; AI-2; Mannopine; Nickel(2+); N-Formyl-4-amino-5-aminomethyl-2-methylpyrimidine; alpha-1,5-L-Arabinobiose; alpha-1,5-L-Arabinotriose; alpha-1,5-L-Arabinotetraose; Aldotetraouronic acid; Tungstate; D-Galactofuranose; S-Methyl-L-cysteine; Maltotetraose
